Organism: Setaria viridis
Source: MapMan bin assignment (PLAZA 5.0)

Genes assigned to this bin (1):
- LOC117836562 (anaphase-promoting complex subunit 6)

MapMan bin: Cell cycle organisation > mitosis and meiosis > metaphase to anaphase transition > Anaphase-Promoting Complex/Cyclosome (APC/C)-dependent ubiquitination > APC/C E3 ubiquitin protein ligase complex > arc lamp subcomplex > component APC6
Identifier: 13.3.3.1.1.2.2
Parent bin: Cell cycle organisation > mitosis and meiosis > metaphase to anaphase transition > Anaphase-Promoting Complex/Cyclosome (APC/C)-dependent ubiquitination > APC/C E3 ubiquitin protein ligase complex > arc lamp subcomplex
